# Mannose type O-glycan biosynthesis - Actinomyces gaoshouyii
KEGG pathway actp00515
Organism: Actinomyces gaoshouyii (Prokaryotes > Bacteria > Actinomycetota > Actinomyces)
Genes are placed on KEGG's reference pathway by orthology. The organism may not use every step.
Class: Metabolism > Glycan biosynthesis and metabolism

Reactions
- Dolichyl phosphate D-mannose + [Protein]-L-serine => (Man)1 (Ser/Thr)1. Dolichyl phosphate D-mannose + [Protein]-L-serine <=> Dolichyl phosphate + G13027 (R07620, EC 2.4.1.109). Catalysed by dolichyl-phosphate-mannose-protein mannosyltransferase: B6G06_00975.
